MapMan bin: Enzyme classification > EC_5 isomerases > EC_5 > 3 intramolecular oxidoreductase
Species: Galdieria sulphuraria
Database: MapMan bin assignment (Mercator4 X4, Ensembl Plants 39)
Identifier: 50.5.3
Parent bin: Enzyme classification > EC_5 isomerases

Genes assigned to this bin (1):
- Gasu_29840 (triosephosphate isomerase (TIM))
